EMBL GEMs Aneurinibacillus migulanus DSM 2895: Pyruvate metabolism
Organism: Aneurinibacillus migulanus DSM 2895
9 reactions and 15 genes.
The model file names no subsystems; reactions are grouped by the subsystem or pathway that their identifiers have in BiGG, VMH, KEGG or MetaCyc, so a group may be only a fragment of its pathway.

- Acetate + ATP + CoA → Acetyl-CoA + AMP + Diphosphate in the cytosol. Acetyl-CoA synthetase (EC 6.2.1.1), encoded by WP_043066331.1 or acsA [WP_043068322_1] or (mbcS [WP_043068153_1] and acsA [WP_043068322_1]).
- Acetaldehyde + CoA + NAD+ ⇌ Acetyl-CoA + H+ + NADH in the cytosol. Acetaldehyde dehydrogenase (acetylating) (EC 1.2.1.10), encoded by AF333_RS08800 [WP_043066631_1] or AF333_RS13815 [WP_052520597_1] or (WP_043067659.1 and AF333_RS13680 [WP_080787589_1]).
- Acetyl-CoA + 2 H+ + 2 NADH → CoA + Ethanol + 2 NAD+ in the cytosol. Acetaldehyde dehydrogenase, encoded by AF333_RS13815 [WP_052520597_1].
- Ethanol + NAD+ ⇌ Acetaldehyde + H+ + NADH in the cytosol. Alcohol dehydrogenase (ethanol) (EC 1.1.1.71), encoded by AF333_RS00520 [WP_043063860_1] or AF333_RS13285 [WP_043063990_1] or AF333_RS13465 [WP_043064020_1] or AF333_RS20405 [WP_043068778_1] or AF333_RS12645 [WP_043068932_1] or AF333_RS12650 [WP_043068933_1] or AF333_RS13815 [WP_052520597_1].
- Acetaldehyde + H+ + NADH → Ethanol + NAD+ in the cytosol. Alcohol dehydrogenase  reverse rxn  acetaldehyde   ethanol (EC 1.1.1.71), encoded by AF333_RS00520 [WP_043063860_1] or AF333_RS13285 [WP_043063990_1] or AF333_RS13465 [WP_043064020_1].
- Acetate + Succinyl-CoA ⇌ Acetyl-CoA + Succinate in the cytosol. Succinyl-CoA:acetate CoA transferase (EC 2.8.3.18), encoded by AF333_RS11905 [WP_043066919_1].
- Reduced glutathione + D-Lactaldehyde + NAD+ ⇌ H+ + (R)-S-Lactoylglutathione + NADH in the cytosol. D-Lactaldehyde NAD+ oxidoreductase (glutathione-formylating), no gene assigned.
- H+ + Oxaloacetate → CO2 + Pyruvate in the cytosol. Oxaloacetate decarboxylase (EC 4.1.1.3), encoded by AF333_RS09385 [WP_043066089_1].
- CoA + 2 Flavodoxin semi oxidized + Pyruvate → Acetyl-CoA + CO2 + 2 Flavodoxin reduced + H+ in the cytosol. Pyruvate synthase, no gene assigned.

Genes: AF333_RS08800, AF333_RS13815, WP_043067659.1, AF333_RS13680, WP_043066331.1, acsA, mbcS, AF333_RS00520, AF333_RS13285, AF333_RS13465, AF333_RS20405, AF333_RS12645, AF333_RS12650, AF333_RS09385, AF333_RS11905